Pathway: Valine, leucine and isoleucine biosynthesis - Desulfonema limicola
KEGG pathway dli00290
Organism: Desulfonema limicola (Prokaryotes > Bacteria > Thermodesulfobacteriota > Desulfonema)
The steps and any description are KEGG's general ones. This genome's genes are matched to them by orthology.
Class: Metabolism > Amino acid metabolism

## Valine/isoleucine biosynthesis, pyruvate => valine / 2-oxobutanoate => isoleucine (module M00019, complete in this genome)
(1) Pyruvate => (S)-2-Acetolactate. (S)-2-Acetolactate + CO2 <=> 2 Pyruvate (R00226, EC 2.2.1.6). Catalysed by acetolactate synthase I/II/III large subunit: ilvB (dnl_38860); acetolactate synthase I/III small subunit: ilvN (dnl_38850).
(2) (S)-2-Acetolactate <=> 3-Hydroxy-3-methyl-2-oxobutanoic acid (R05071, EC 1.1.1.86). Catalysed by ketol-acid reductoisomerase: ilvC (dnl_38840).
(3) 3-Hydroxy-3-methyl-2-oxobutanoic acid <=> (R)-2,3-Dihydroxy-3-methylbutanoate. (R)-2,3-Dihydroxy-3-methylbutanoate + NADP+ <=> 3-Hydroxy-3-methyl-2-oxobutanoic acid + NADPH + H+ (R04440, EC 1.1.1.86). Catalysed by ketol-acid reductoisomerase: ilvC.
Alternative to steps 2-3: (S)-2-Acetolactate => (R)-2,3-Dihydroxy-3-methylbutanoate. (R)-2,3-Dihydroxy-3-methylbutanoate + NADP+ <=> (S)-2-Acetolactate + NADPH + H+ (R04439, EC 1.1.1.86). Catalysed by ketol-acid reductoisomerase: ilvC.
(4) (R)-2,3-Dihydroxy-3-methylbutanoate => 3-Methyl-2-oxobutanoic acid. (R)-2,3-Dihydroxy-3-methylbutanoate <=> 3-Methyl-2-oxobutanoic acid + H2O (R04441, EC 4.2.1.9). Catalysed by dihydroxy-acid dehydratase: ilvD (dnl_38870).
(5) 3-Methyl-2-oxobutanoic acid => L-Valine. L-Valine + 2-Oxoglutarate <=> 3-Methyl-2-oxobutanoic acid + L-Glutamate (R01214, EC 2.6.1.42). Catalysed by branched-chain amino acid aminotransferase: ilvE2 (dnl_60510), dnl_02550, ilvE1 (dnl_19210).
(6) New starting compound: 2-Oxobutanoate => (S)-2-Aceto-2-hydroxybutanoate. Pyruvate + 2-Oxobutanoate <=> (S)-2-Aceto-2-hydroxybutanoate + CO2 (R08648, EC 2.2.1.6). Catalysed by acetolactate synthase I/II/III large subunit: ilvB; acetolactate synthase I/III small subunit: ilvN.
(7) (S)-2-Aceto-2-hydroxybutanoate <=> (R)-3-Hydroxy-3-methyl-2-oxopentanoate (R05069, EC 1.1.1.86). Catalysed by ketol-acid reductoisomerase: ilvC.
(8) (R)-3-Hydroxy-3-methyl-2-oxopentanoate <=> (R)-2,3-Dihydroxy-3-methylpentanoate. (R)-2,3-Dihydroxy-3-methylpentanoate + NADP+ <=> (R)-3-Hydroxy-3-methyl-2-oxopentanoate + NADPH + H+ (R05068, EC 1.1.1.86). Catalysed by ketol-acid reductoisomerase: ilvC.
(9) (R)-2,3-Dihydroxy-3-methylpentanoate => (S)-3-Methyl-2-oxopentanoic acid. (R)-2,3-Dihydroxy-3-methylpentanoate <=> (S)-3-Methyl-2-oxopentanoic acid + H2O (R05070, EC 4.2.1.9). Catalysed by dihydroxy-acid dehydratase: ilvD.
(10) (S)-3-Methyl-2-oxopentanoic acid => L-Isoleucine. L-Isoleucine + 2-Oxoglutarate <=> (S)-3-Methyl-2-oxopentanoic acid + L-Glutamate (R02199, EC 2.6.1.42). Catalysed by branched-chain amino acid aminotransferase: ilvE2, dnl_02550, ilvE1.

## Leucine biosynthesis, 2-oxoisovalerate => 2-oxoisocaproate (module M00432, complete in this genome)
(1) 3-Methyl-2-oxobutanoic acid + Acetyl-CoA => alpha-Isopropylmalate. alpha-Isopropylmalate + CoA <=> Acetyl-CoA + 3-Methyl-2-oxobutanoic acid + H2O (R01213, EC 2.3.3.13). Catalysed by 2-isopropylmalate synthase: leuA (dnl_38820), cimA (dnl_38830).
(2) alpha-Isopropylmalate <=> (2R,3S)-3-Isopropylmalate. alpha-Isopropylmalate <=> 2-Isopropylmaleate + H2O (R03968, EC 4.2.1.33). Catalysed by 3-isopropylmalate/(R)-2-methylmalate dehydratase large subunit: leuC (dnl_22080); 3-isopropylmalate/(R)-2-methylmalate dehydratase small subunit: leuD (dnl_22050). Then: (2R,3S)-3-Isopropylmalate <=> 2-Isopropylmaleate + H2O (R04001, EC 4.2.1.33). Catalysed by 3-isopropylmalate/(R)-2-methylmalate dehydratase large subunit: leuC; 3-isopropylmalate/(R)-2-methylmalate dehydratase small subunit: leuD.
(3) (2R,3S)-3-Isopropylmalate => 4-Methyl-2-oxopentanoate. (2R,3S)-3-Isopropylmalate + NAD+ <=> (2S)-2-Isopropyl-3-oxosuccinate + NADH + H+ (R04426, EC 1.1.1.85). Catalysed by 3-isopropylmalate dehydrogenase: leuB2 (dnl_04160). Then: 4-Methyl-2-oxopentanoate + CO2 <=> (2S)-2-Isopropyl-3-oxosuccinate (R01652). Non-enzymatic.

## Isoleucine biosynthesis, pyruvate => 2-oxobutanoate (module M00535, partly present)
(1) Pyruvate => (R)-2-Methylmalate. Reaction R07399. No gene is listed for this step.
(2) (R)-2-Methylmalate => 2-Methylmaleate. (R)-2-Methylmalate <=> 2-Methylmaleate + H2O (R03896, EC 4.2.1.35). Catalysed by 3-isopropylmalate/(R)-2-methylmalate dehydratase large subunit: leuC; 3-isopropylmalate/(R)-2-methylmalate dehydratase small subunit: leuD.
(3) 2-Methylmaleate => D-erythro-3-Methylmalate. 2-Methylmaleate + H2O <=> D-erythro-3-Methylmalate (R03898, EC 4.2.1.35). Catalysed by 3-isopropylmalate/(R)-2-methylmalate dehydratase large subunit: leuC; 3-isopropylmalate/(R)-2-methylmalate dehydratase small subunit: leuD.
(4) D-erythro-3-Methylmalate => 2-Oxobutanoate. 2-Oxobutanoate + CO2 + NADH + H+ <=> D-erythro-3-Methylmalate + NAD+ (R00994, EC 1.1.1.85). Catalysed by 3-isopropylmalate dehydrogenase: leuB2.

## Further reactions
L-Threonine => 2-Oxobutanoate. L-Threonine <=> 2-Oxobutanoate + Ammonia (R00996, EC 4.3.1.19). Catalysed by threonine dehydratase: ilvA (dnl_50020).
L-Leucine <=> 4-Methyl-2-oxopentanoate. L-Leucine + 2-Oxoglutarate <=> 4-Methyl-2-oxopentanoate + L-Glutamate (R01090, EC 2.6.1.42). Catalysed by branched-chain amino acid aminotransferase: ilvE2, dnl_02550, ilvE1.

## Modules complete in this genome
Valine/isoleucine biosynthesis, pyruvate => valine / 2-oxobutanoate => isoleucine (M00019)
Isoleucine biosynthesis, threonine => 2-oxobutanoate => isoleucine (M00570)
Leucine biosynthesis, 2-oxoisovalerate => 2-oxoisocaproate (M00432)
